A KEGG organism pathway
Organism: Paenisporosarcina cavernae (Prokaryotes > Bacteria > Bacilli > Paenisporosarcina)
Genes are placed on KEGG's reference pathway by orthology. The organism may not use every step.
Only part of this genome's gene assignments is listed here.

## Reaction sequence 1 (genes listed for only part of it)
(1) Chorismate <=> Isochorismate. Reaction R01717.
(2) Isochorismate => 2-Succinyl-5-enolpyruvyl-6-hydroxy-3-cyclohexene-1-carboxylate. Isochorismate + 2-Oxoglutarate <=> 2-Succinyl-5-enolpyruvyl-6-hydroxy-3-cyclohexene-1-carboxylate + CO2 (R08165, EC 2.2.1.9). Catalysed by 2-succinyl-5-enolpyruvyl-6-hydroxy-3-cyclohexene-1-carboxylate synthase: menD (D3873_08455).
(3) 2-Succinyl-5-enolpyruvyl-6-hydroxy-3-cyclohexene-1-carboxylate => (1R,6R)-6-Hydroxy-2-succinylcyclohexa-2,4-diene-1-carboxylate. 2-Succinyl-5-enolpyruvyl-6-hydroxy-3-cyclohexene-1-carboxylate <=> (1R,6R)-6-Hydroxy-2-succinylcyclohexa-2,4-diene-1-carboxylate + Pyruvate (R08166, EC 4.2.99.20). Catalysed by 2-succinyl-6-hydroxy-2,4-cyclohexadiene-1-carboxylate synthase: menH (D3873_08450).
(4) (1R,6R)-6-Hydroxy-2-succinylcyclohexa-2,4-diene-1-carboxylate => 2-Succinylbenzoate. 2-Succinylbenzoate + H2O <=> (1R,6R)-6-Hydroxy-2-succinylcyclohexa-2,4-diene-1-carboxylate (R04031, EC 4.2.1.113). Catalysed by o-succinylbenzoate synthase: menC (D3873_08435).
(5) 2-Succinylbenzoate => 2-Succinylbenzoyl-CoA. ATP + 2-Succinylbenzoate + CoA <=> AMP + Diphosphate + 2-Succinylbenzoyl-CoA (R04030, EC 6.2.1.26). Catalysed by o-succinylbenzoate---CoA ligase: menE (D3873_08440).
(6) 2-Succinylbenzoyl-CoA <=> 1,4-Dihydroxy-2-naphthoyl-CoA. 2-Succinylbenzoyl-CoA <=> 1,4-Dihydroxy-2-naphthoyl-CoA + H2O (R07263, EC 4.1.3.36). Catalysed by naphthoate synthase: menB (D3873_08445).
(7) 1,4-Dihydroxy-2-naphthoyl-CoA => 1,4-Dihydroxy-2-naphthoate. Reaction R07262.
(8) 1,4-Dihydroxy-2-naphthoate + all-trans-Polyprenyl diphosphate => Demethylmenaquinol. Reaction R10757.
(9) Demethylmenaquinol => Menaquinol. Demethylmenaquinol + S-Adenosyl-L-methionine <=> Menaquinol + S-Adenosyl-L-homocysteine (R09736, EC 2.1.1.163). Catalysed by demethylmenaquinone methyltransferase / 2-methoxy-6-polyprenyl-1,4-benzoquinol methylase: D3873_05620.

## Further reactions
- 2-Methoxy-6-all-trans-polyprenyl-1,4-benzoquinol => 5-Methoxy-2-methyl-3-(all-trans-polyprenyl)benzene-1,4-diol. S-Adenosyl-L-methionine + 2-Methoxy-6-all-trans-polyprenyl-1,4-benzoquinol <=> S-Adenosyl-L-homocysteine + 5-Methoxy-2-methyl-3-(all-trans-polyprenyl)benzene-1,4-diol (R09737, EC 2.1.1.201). Catalysed by demethylmenaquinone methyltransferase / 2-methoxy-6-polyprenyl-1,4-benzoquinol methylase: D3873_05620.
- 2-Polyprenyl-6-methoxy-1,4-benzoquinone + S-Adenosyl-L-methionine <=> 2-Polyprenyl-3-methyl-6-methoxy-1,4-benzoquinone + S-Adenosyl-L-homocysteine (R08774). Catalysed by demethylmenaquinone methyltransferase / 2-methoxy-6-polyprenyl-1,4-benzoquinol methylase: D3873_05620.

The pathway described above: Ubiquinone and other terpenoid-quinone biosynthesis - Paenisporosarcina cavernae
KEGG pathway paek00130
Class: Metabolism > Metabolism of cofactors and vitamins

Ubiquinone (UQ), also called coenzyme Q, and plastoquinone (PQ) are electron carriers in oxidative phosphorylation and photosynthesis, respectively. The quinoid nucleus of ubiquinone is derived from the shikimate pathway; 4-hydroxybenzoate is directly formed from chorismate in bacteria, while it can be formed from either chorismate or tyrosine in yeast. The following biosynthesis of terpenoid moiety involves reactions of prenylation, decarboxylation, and three hydroxylations alternating with three methylations. The order of these reactions are somewhat different between bacteria and yeast. Phylloquinone (vitamin K1), menaquinone (vitamin K2), and tocopherol (vitamin E) are fat-soluble vitamins. Phylloquinone is a compound present in all photosynthetic plants serving as a cofactor for photosystem I-mediated electron transport. Menaquinone is an obligatory component of the electron-transfer pathway in bacteria.
